Hydrogen sulfide biosynthesis in Clostridium pasteurianum BC1

Class: Sulfur metabolism. Proteins placed by automatic annotation (unreviewed entries).

Sub-pathway: sulfite from sulfate
Step 2 of 3: adenylyl-sulfate kinase (EC 2.7.1.25). Genes: cysC (Clopa_4348, R4KHI2)
  adenosine 5'-phosphosulfate + ATP = 3'-phosphoadenylyl sulfate + ADP + H(+) [RHEA:24152]
